L-lysine degradation via saccharopine pathway in Runella aurantiaca

Class: Amino-acid degradation. Proteins placed by automatic annotation (unreviewed entries).

Sub-pathway: glutaryl-CoA from L-lysine
Step 6 of 6: dihydrolipoyllysine-residue succinyltransferase (EC 2.3.1.61). Genes: DVG78_20810 (A0A369IA01)
  N(6)-[(R)-dihydrolipoyl]-L-lysyl-[protein] + succinyl-CoA = N(6)-[(R)-S(8)-succinyldihydrolipoyl]-L-lysyl-[protein] + CoA [RHEA:15213]
